UDP-alpha-D-xylose biosynthesis in Subtercola vilae

Class: Nucleotide-sugar biosynthesis. Proteins placed by automatic annotation (unreviewed entries).

Other members. Genes: D4765_15360 (A0A4T2BU29), D4765_07225 (A0A4T2C1G0)
